A KEGG organism pathway
Organism: Alteromonas mediterranea U8 (Prokaryotes > Bacteria > other Gammaproteobacteria > Alteromonas)
Projected from a reference pathway through KEGG orthologs, so not all of it need apply to this organism.

Reaction sequence 1
(1) Pimeloyl-[acyl-carrier protein] => 8-Amino-7-oxononanoate. Pimeloyl-[acyl-carrier protein] + L-Alanine <=> 8-Amino-7-oxononanoate + Acyl-carrier protein + CO2 (R10124, EC 2.3.1.47). Catalysed by 8-amino-7-oxononanoate synthase: I634_06830.
(2) New starting compound: Pimeloyl-CoA => 8-Amino-7-oxononanoate. Pimeloyl-CoA + L-Alanine <=> 8-Amino-7-oxononanoate + CoA + CO2 (R03210, EC 2.3.1.47). Catalysed by 8-amino-7-oxononanoate synthase: I634_06830.
(3) 8-Amino-7-oxononanoate => 7,8-Diaminononanoate. S-Adenosyl-L-methionine + 8-Amino-7-oxononanoate <=> S-Adenosyl-4-methylthio-2-oxobutanoate + 7,8-Diaminononanoate (R03231, EC 2.6.1.62). Catalysed by adenosylmethionine---8-amino-7-oxononanoate aminotransferase: I634_06820.
(4) 7,8-Diaminononanoate => Dethiobiotin. ATP + 7,8-Diaminononanoate + CO2 <=> ADP + Orthophosphate + Dethiobiotin (R03182, EC 6.3.3.3). Catalysed by dethiobiotin synthetase: I634_06840.
(5) Dethiobiotin => Biotin. Dethiobiotin + Sulfur donor + 2 S-Adenosyl-L-methionine + 2 e- + 2 H+ <=> Biotin + 2 L-Methionine + 2 5'-Deoxyadenosine (R01078, EC 2.8.1.6). Catalysed by biotin synthase: I634_06825.

Reaction sequence 2 (genes listed for only part of it)
(1) Malonyl-[acyl-carrier protein] => Malonyl-[acp] methyl ester. S-Adenosyl-L-methionine + Malonyl-[acyl-carrier protein] <=> S-Adenosyl-L-homocysteine + Malonyl-[acp] methyl ester (R09543, EC 2.1.1.197). Catalysed by malonyl-CoA O-methyltransferase: I634_06835.
(2) Malonyl-[acp] methyl ester => 3-Ketoglutaryl-[acp] methyl ester. Malonyl-[acp] methyl ester + Malonyl-[acyl-carrier protein] <=> 3-Ketoglutaryl-[acp] methyl ester + CO2 + Acyl-carrier protein (R10115, EC 2.3.1.179, 2.3.1.41). Catalysed by 3-oxoacyl-[acyl-carrier-protein] synthase I: I634_12200; 3-oxoacyl-[acyl-carrier-protein] synthase II: I634_08395.
(3) 3-Ketoglutaryl-[acp] methyl ester => 3-Hydroxyglutaryl-[acp] methyl ester. 3-Ketoglutaryl-[acp] methyl ester + NADPH + H+ <=> 3-Hydroxyglutaryl-[acp] methyl ester + NADP+ (R10116, EC 1.1.1.100). Catalysed by 3-oxoacyl-[acyl-carrier protein] reductase: I634_08385.
(4) 3-Hydroxyglutaryl-[acp] methyl ester => Enoylglutaryl-[acp] methyl ester. 3-Hydroxyglutaryl-[acp] methyl ester <=> Enoylglutaryl-[acp] methyl ester + H2O (R10117, EC 4.2.1.59). Catalysed by 3-hydroxyacyl-[acyl-carrier-protein] dehydratase: fabZ (I634_05030).
(5) Enoylglutaryl-[acp] methyl ester => Glutaryl-[acp] methyl ester. Reaction R10118. No gene is listed for this step.
(6) Glutaryl-[acp] methyl ester => 3-Ketopimeloyl-[acp] methyl ester. Glutaryl-[acp] methyl ester + Malonyl-[acyl-carrier protein] <=> 3-Ketopimeloyl-[acp] methyl ester + CO2 + Acyl-carrier protein (R10119, EC 2.3.1.179, 2.3.1.41). Catalysed by 3-oxoacyl-[acyl-carrier-protein] synthase I: I634_12200; 3-oxoacyl-[acyl-carrier-protein] synthase II: I634_08395.
(7) 3-Ketopimeloyl-[acp] methyl ester => 3-Hydroxypimeloyl-[acp] methyl ester. 3-Ketopimeloyl-[acp] methyl ester + NADPH + H+ <=> 3-Hydroxypimeloyl-[acp] methyl ester + NADP+ (R10120, EC 1.1.1.100). Catalysed by 3-oxoacyl-[acyl-carrier protein] reductase: I634_08385.
(8) 3-Hydroxypimeloyl-[acp] methyl ester => Enoylpimeloyl-[acp] methyl ester. 3-Hydroxypimeloyl-[acp] methyl ester <=> Enoylpimeloyl-[acp] methyl ester + H2O (R10121, EC 4.2.1.59). Catalysed by 3-hydroxyacyl-[acyl-carrier-protein] dehydratase: fabZ.
(9) Enoylpimeloyl-[acp] methyl ester => Pimeloyl-[acyl-carrier protein] methyl ester. Reaction R10122. No gene is listed for this step.
(10) Pimeloyl-[acyl-carrier protein] methyl ester => Pimeloyl-[acyl-carrier protein]. Pimeloyl-[acyl-carrier protein] methyl ester + H2O <=> Pimeloyl-[acyl-carrier protein] + Methanol (R09725, EC 3.1.1.85). Catalysed by pimeloyl-[acyl-carrier protein] methyl ester esterase: I634_18820.

Further reactions
* 8-Amino-7-(carboxyamino)nonanoate => Dethiobiotin. 8-Amino-7-(carboxyamino)nonanoate + ATP <=> Dethiobiotin + ADP + Orthophosphate (R12934, EC 6.3.3.3). Catalysed by dethiobiotin synthetase: I634_06840.
* Biotin => Biotinyl-5'-AMP. ATP + Biotin <=> Diphosphate + Biotinyl-5'-AMP (R01074, EC 6.3.4.15). Catalysed by BirA family transcriptional regulator, biotin operon repressor / biotin---[acetyl-CoA-carboxylase] ligase: I634_16840.
* Biotinyl-5'-AMP => Holo-[carboxylase]. Biotinyl-5'-AMP + Apo-[carboxylase] <=> AMP + Holo-[carboxylase] (R05145, EC 6.3.4.15). Catalysed by BirA family transcriptional regulator, biotin operon repressor / biotin---[acetyl-CoA-carboxylase] ligase: I634_16840.

This pathway is Biotin metabolism - Alteromonas mediterranea U8.
KEGG pathway amao00780
Class: Metabolism > Metabolism of cofactors and vitamins

Modules complete in this genome
* Biotin biosynthesis, pimeloyl-ACP/CoA => biotin (M00123)
